Peptidyl-diphthamide biosynthesis in Elysia chlorotica

Class: Protein modification. Proteins placed by automatic annotation (unreviewed entries).

Member: diphthine--ammonia ligase (EC 6.3.1.14). Genes: EGW08_022079 (A0A3S1H181)
  diphthine-[translation elongation factor 2] + NH4(+) + ATP = diphthamide-[translation elongation factor 2] + AMP + diphosphate + H(+) [RHEA:19753]
Member: 2-(3-amino-3-carboxypropyl)histidine synthase (EC 2.5.1.108). Genes: EGW08_011351 (A0A3S1A2C0)
  L-histidyl-[translation elongation factor 2] + S-adenosyl-L-methionine = 2-[(3S)-amino-3-carboxypropyl]-L-histidyl-[translation elongation factor 2] + S-methyl-5'-thioadenosine + H(+) [RHEA:36783]
Member: diphthine methyl ester synthase (EC 2.1.1.314). Genes: EGW08_017768 (A0A3S0ZGR5)
  2-[(3S)-amino-3-carboxypropyl]-L-histidyl-[translation elongation factor 2] + 4 S-adenosyl-L-methionine = diphthine methyl ester-[translation elongation factor 2] + 4 S-adenosyl-L-homocysteine + 3 H(+) [RHEA:42652]
Other members. Genes: EGW08_012038 (A0A3S1HIM6)
